RNA processing > organelle machinery > pre-mRNA splicing > plastidial RNA splicing
Chara braunii, MapMan bin assignment (PLAZA 5.0)

Identifier: 16.11.4.1
Parent bin: RNA processing > organelle machinery > pre-mRNA splicing
Child terms with annotated genes: RNA processing > organelle machinery > pre-mRNA splicing > plastidial RNA splicing > group-II intron splicing (3); RNA processing > organelle machinery > pre-mRNA splicing > plastidial RNA splicing > splicing factor (HPE1) (1)

RNA processing > organelle machinery > pre-mRNA splicing > plastidial RNA splicing > group-II intron splicing (3):
CBR_g26527, CBR_g30167, CBR_g49409

RNA processing > organelle machinery > pre-mRNA splicing > plastidial RNA splicing > splicing factor (HPE1) (1):
CBR_g81555
